# Mismatch repair - Vibrio harveyi
KEGG pathway vhr03430
Organism: Vibrio harveyi (Prokaryotes > Bacteria > other Gammaproteobacteria > Vibrio)
Projected from a reference pathway through KEGG orthologs, so not all of it need apply to this organism.
Class: Genetic Information Processing > Replication and repair

[Genes]
mutS (AL538_06700): DNA mismatch repair protein MutS [K03555]
AL538_08105: DNA mismatch repair endonuclease MutL [K03572]
AL538_11935: DNA mismatch repair endonuclease MutH [K03573]
uvrD (AL538_09275): DNA helicase II [K03657; EC 5.6.2.4]
AL538_01980: exodeoxyribonuclease I [K01141; EC 3.1.11.1]
AL538_12440: exodeoxyribonuclease VII large subunit [K03601; EC 3.1.11.6]
AL538_12895: exodeoxyribonuclease 7 small subunit [K03602; EC 3.1.11.6]
AL538_11900: single-stranded-DNA-specific exonuclease RecJ [K07462; EC 3.1.-.-]
AL538_07560: single-stranded DNA-binding protein [K03111]
AL538_05400: DNA polymerase III subunit alpha [K02337; EC 2.7.7.7]
AL538_09695: DNA polymerase III subunit beta [K02338; EC 2.7.7.7]
AL538_04780: DNA polymerase III subunit gamma/tau [K02343; EC 2.7.7.7]
AL538_13085: DNA polymerase III subunit delta [K02340; EC 2.7.7.7]
holB (AL538_03865): DNA polymerase III subunit delta' [K02341; EC 2.7.7.7]
AL538_19640: DNA polymerase III subunit epsilon [K02342; EC 2.7.7.7]
AL538_23795: 3'-5' exonuclease [K02342; EC 2.7.7.7]
AL538_01410: 3'-5' exonuclease [K02342; EC 2.7.7.7]
AL538_03080: 3'-5' exonuclease [K02342; EC 2.7.7.7]
AL538_15505: 3'-5' exonuclease [K02342; EC 2.7.7.7]
AL538_08460: 3'-5' exonuclease [K02342; EC 2.7.7.7]
AL538_05345: DNA polymerase III subunit epsilon [K02342; EC 2.7.7.7]
AL538_07250: DNA polymerase III subunit chi [K02339; EC 2.7.7.7]
AL538_06105: DNA polymerase III subunit psi [K02344; EC 2.7.7.7]
ligA (AL538_13535): NAD-dependent DNA ligase LigA [K01972; EC 6.5.1.2]
AL538_07745: DNA adenine methylase [K06223; EC 2.1.1.72]
